UMP biosynthesis via de novo pathway in Steatornis caripensis

Class: Pyrimidine metabolism. Proteins placed by automatic annotation (unreviewed entries).

Sub-pathway: orotate from (S)-dihydroorotate (quinone route)
Step 1 of 1: dihydroorotate dehydrogenase (quinone) (EC 1.3.5.2). Genes: Dhodh (STECAR_R08159, A0A7K6X099)
  (S)-dihydroorotate + a quinone = orotate + a quinol [RHEA:30187]

Sub-pathway: UMP from orotate
Step 2 of 2: orotidine-5'-phosphate decarboxylase (EC 4.1.1.23); orotate phosphoribosyltransferase (EC 2.4.2.10). Genes: Umps (STECAR_R13508, A0A7K6WH45)
  orotidine 5'-phosphate + H(+) = UMP + CO2 [RHEA:11596]
  orotidine 5'-phosphate + diphosphate = orotate + 5-phospho-alpha-D-ribose 1-diphosphate [RHEA:10380]
